Organism: Halobacillus karajensis. Proteins placed by automatic annotation (unreviewed entries).

Other members. Genes: nasD_2 (BN983_02041, A0A024P4I9)

Pathway: nitrate reduction (assimilation) (nitrogen metabolism) in Halobacillus karajensis.
